Organism: Glycine max
Source: MapMan bin assignment (PLAZA 5.0)

Genes assigned to this bin (10):
LOC100783689 LOC100803143 LOC100813088 LOC100787583 LOC100790993 LOC100788858 LOC100801742 LOC100808803 Glyma.12G196700 LOC100789655

MapMan bin: Nutrient uptake > metal homeostasis > iron > regulation > signal transduction factor (PRI1)
Identifier: 25.4.2.1.2
Parent bin: Nutrient uptake > metal homeostasis > iron > regulation
